Redox homeostasis > enzymatic reactive oxygen scavenging > superoxide dismutase activities > iron superoxide dismutase (FSD)
Utricularia gibba, MapMan bin assignment (PLAZA 5.0)

Identifier: 10.2.1.1
Parent bin: Redox homeostasis > enzymatic reactive oxygen scavenging > superoxide dismutase activities

Genes assigned to this bin (3):
- unitig_0.g1833
- unitig_22.g6934
- unitig_46.g18756
